DTMP biosynthesis via salvage pathway in Brenneria alni

Class: Pyrimidine metabolism. Proteins placed by automatic annotation (unreviewed entries).

Sub-pathway: dTMP from thymine
Step 1 of 2: thymidine phosphorylase (EC 2.4.2.4); pyrimidine-nucleoside phosphorylase (EC 2.4.2.2). Genes: deoA (BIY29_13285, A0A421DM30)
  thymidine + phosphate = 2-deoxy-alpha-D-ribose 1-phosphate + thymine [RHEA:16037]
